Amino acid metabolism > biosynthesis > aspartate family > aspartate-derived amino acids > lysine > hydroxy-tetrahydrodihydrodipicolinate synthase
Lactuca sativa, MapMan bin assignment (PLAZA 5.0)

Identifier: 4.1.2.2.3.1
Parent bin: Amino acid metabolism > biosynthesis > aspartate family > aspartate-derived amino acids > lysine

Genes assigned to this bin (2):
- Lsat_1_v5_gn_4_56041
- Lsat_1_v5_gn_7_19900
